Organism: Galerina marginata CBS 339.88. Proteins placed by automatic annotation (unreviewed entries).

Member: gluconokinase (EC 2.7.1.12). Genes: GALMADRAFT_105835 (A0A067SLC6)
  D-gluconate + ATP = 6-phospho-D-gluconate + ADP + H(+) [RHEA:19433]

Pathway: D-gluconate degradation (carbohydrate acid metabolism) in Galerina marginata CBS 339.88.
